Arginine biosynthesis in Rubrivivax gelatinosus IL144

Genome GCF_000284255.1 (Betaproteobacteria); 12 of 12 orthologous groups present.

- ArgA, N-acetylglutamate synthase (COG1246; EC 2.3.1.1): RGE_RS06390 (WP_014427514.1, 155 aa), RGE_RS13120 (WP_014428900.1, 446 aa), RGE_RS23010 (WP_014426866.1, 321 aa)
- ArgJ, Glutamate N-acetyltransferase (ornithine transacetylase) (COG1364; EC 2.3.1.1;EC 2.3.1.35): RGE_RS05175 (WP_014427269.1, 409 aa)
- ArgB, N-acetylglutamate kinase (COG0548; EC 2.7.2.8): RGE_RS05035 (WP_014427241.1, 303 aa), RGE_RS13120 (WP_014428900.1, 446 aa)
- ArgC, N-acetyl-gamma-glutamylphosphate reductase (COG0002; EC 1.2.1.38): RGE_RS00290 (WP_014426297.1, 312 aa)
- ArgD, Acetylornithine aminotransferase (COG0160; EC 2.6.1.11): RGE_RS05565 (WP_014427344.1, 438 aa), RGE_RS15335 (WP_014429351.1, 450 aa), RGE_RS17030 (WP_014429691.1, 430 aa)
- ArgD, Acetylornithine aminotransferase (COG4992; EC 2.6.1.11;EC 2.6.1.17): RGE_RS06540 (WP_014427544.1, 402 aa), RGE_RS07305 (WP_014427697.1, 410 aa), RGE_RS18105 (WP_014429899.1, 389 aa)
- ArgE, Acetylornithine deacetylase (COG0624; EC 3.5.1.16): RGE_RS06695 (WP_014427575.1, 393 aa), RGE_RS09280 (WP_081528224.1, 569 aa), RGE_RS11710 (WP_014428606.1, 381 aa), RGE_RS19445 (WP_014430169.1, 418 aa), RGE_RS19450 (WP_014430170.1, 590 aa), RGE_RS22155 (WP_014430717.1, 482 aa), RGE_RS24505 (WP_232505016.1, 409 aa)
- CarA, Carbamoylphosphate synthase small subunit (COG0505; EC 6.3.5.5): RGE_RS16210 (WP_014429530.1, 384 aa)
- CarB, Carbamoylphosphate synthase large subunit (COG0458; EC 6.3.5.5): RGE_RS16205 (WP_014429529.1, 1081 aa)
- ArgF, Ornithine carbamoyltransferase (COG0078; EC 2.1.3.3): RGE_RS06535 (WP_014427543.1, 310 aa)
- ArgG, Argininosuccinate synthase (COG0137; EC 6.3.4.5): RGE_RS05780 (WP_014427388.1, 447 aa)
- ArgH, Argininosuccinate lyase (COG0165; EC 4.3.2.1): RGE_RS17840 (WP_014429846.1, 466 aa)
